RNA processing > organelle machinery > RNA modification > C-to-U RNA editing > PPR-type RNA editing factor activities > RNA editing factor (CRR21)
Cardamine hirsuta, MapMan bin assignment (PLAZA 5.0)

Identifier: 16.11.3.3.4.44
Parent bin: RNA processing > organelle machinery > RNA modification > C-to-U RNA editing > PPR-type RNA editing factor activities

Genes assigned to this bin (1):
- CARHR269060
